AALP_AA4G152100 targets
Arabis alpina, PlantRegMap

Method: promoter scan with the factor's binding motif, no further support

Genes with the motif in their promoter (1379):
AALP_AA1G002800, AALP_AA1G008700, AALP_AA1G015800, AALP_AA1G019700, AALP_AA1G020700, AALP_AA1G023800, AALP_AA1G023900, AALP_AA1G024200, AALP_AA1G031400, AALP_AA1G033400, AALP_AA1G033600, AALP_AA1G037500, AALP_AA1G038000, AALP_AA1G041800, AALP_AA1G044300, AALP_AA1G045200, AALP_AA1G045400, AALP_AA1G046600, AALP_AA1G046900, AALP_AA1G050000, AALP_AA1G050600, AALP_AA1G051600, AALP_AA1G053700, AALP_AA1G056500, AALP_AA1G057700,
AALP_AA1G060700, AALP_AA1G061400, AALP_AA1G061500, AALP_AA1G061800, AALP_AA1G070200, AALP_AA1G073700, AALP_AA1G073800, AALP_AA1G074600, AALP_AA1G075200, AALP_AA1G081700, AALP_AA1G082000, AALP_AA1G082500, AALP_AA1G082700, AALP_AA1G083200, AALP_AA1G084500, AALP_AA1G089800, AALP_AA1G091700, AALP_AA1G094700, AALP_AA1G096300, AALP_AA1G099600, AALP_AA1G100200, AALP_AA1G107100, AALP_AA1G110400, AALP_AA1G110800, AALP_AA1G113100,
AALP_AA1G117100, AALP_AA1G117400, AALP_AA1G119600, AALP_AA1G123500, AALP_AA1G126900, AALP_AA1G127000, AALP_AA1G127300, AALP_AA1G130000, AALP_AA1G133100, AALP_AA1G142500, AALP_AA1G145600, AALP_AA1G145900, AALP_AA1G146100, AALP_AA1G147400, AALP_AA1G153700, AALP_AA1G154800, AALP_AA1G156600, AALP_AA1G156700, AALP_AA1G162400, AALP_AA1G162700, AALP_AA1G162900, AALP_AA1G165900, AALP_AA1G171300, AALP_AA1G176700, AALP_AA1G181200,
AALP_AA1G181800, AALP_AA1G184200, AALP_AA1G184300, AALP_AA1G185500, AALP_AA1G189600, AALP_AA1G190500, AALP_AA1G198400, AALP_AA1G202100, AALP_AA1G203400, AALP_AA1G203500, AALP_AA1G206600, AALP_AA1G206900, AALP_AA1G207600, AALP_AA1G220700, AALP_AA1G223500, AALP_AA1G224700, AALP_AA1G227200, AALP_AA1G228400, AALP_AA1G229400, AALP_AA1G230200, AALP_AA1G230800, AALP_AA1G231000, AALP_AA1G232100, AALP_AA1G232200, AALP_AA1G232400,
AALP_AA1G232700, AALP_AA1G236900, AALP_AA1G238300, AALP_AA1G239400, AALP_AA1G240000, AALP_AA1G247000, AALP_AA1G248100, AALP_AA1G249100, AALP_AA1G253000, AALP_AA1G256900, AALP_AA1G261000, AALP_AA1G262800, AALP_AA1G264300, AALP_AA1G266900, AALP_AA1G268700, AALP_AA1G269300, AALP_AA1G270400, AALP_AA1G273600, AALP_AA1G275300, AALP_AA1G275700, AALP_AA1G276100, AALP_AA1G276900, AALP_AA1G277000, AALP_AA1G277600, AALP_AA1G278400,
AALP_AA1G279300, AALP_AA1G280900, AALP_AA1G282100, AALP_AA1G285300, AALP_AA1G289700, AALP_AA1G292800, AALP_AA1G293300, AALP_AA1G295300, AALP_AA1G298700, AALP_AA1G299800, AALP_AA1G301500, AALP_AA1G304200, AALP_AA1G304400, AALP_AA1G306300, AALP_AA1G310000, AALP_AA1G310500, AALP_AA1G310700, AALP_AA1G310900, AALP_AA1G314900, AALP_AA1G315800, AALP_AA1G317500, AALP_AA1G318300, AALP_AA1G320900, AALP_AA1G326000, AALP_AA1G328900,
AALP_AA1G329600, AALP_AA1G335100, AALP_AA1G336000, AALP_AA1G337500, AALP_AA1G338900, AALP_AA1G340000, AALP_AA1G341500, AALP_AA1G342700, AALP_AA1G342800, AALP_AA1G347900, AALP_AA1G350100, AALP_AA2G001100, AALP_AA2G001300, AALP_AA2G004000, AALP_AA2G007200, AALP_AA2G008600, AALP_AA2G009000, AALP_AA2G014300, AALP_AA2G016800, AALP_AA2G022600, AALP_AA2G030400, AALP_AA2G035300, AALP_AA2G040600, AALP_AA2G041900, AALP_AA2G042900,
AALP_AA2G044000, AALP_AA2G050100, AALP_AA2G051300, AALP_AA2G052100, AALP_AA2G053900, AALP_AA2G058800, AALP_AA2G060700, AALP_AA2G061800, AALP_AA2G062800, AALP_AA2G063800, AALP_AA2G065600, AALP_AA2G069600, AALP_AA2G070200, AALP_AA2G071300, AALP_AA2G071900, AALP_AA2G073100, AALP_AA2G076700, AALP_AA2G077900, AALP_AA2G083800, AALP_AA2G083900, AALP_AA2G085700, AALP_AA2G086200, AALP_AA2G086800, AALP_AA2G090900, AALP_AA2G098100,
AALP_AA2G100400, AALP_AA2G101800, AALP_AA2G104400, AALP_AA2G107800, AALP_AA2G108900, AALP_AA2G110000, AALP_AA2G112600, AALP_AA2G112700, AALP_AA2G116200, AALP_AA2G116400, AALP_AA2G117600, AALP_AA2G119800, AALP_AA2G123300, AALP_AA2G130100, AALP_AA2G131200, AALP_AA2G133100, AALP_AA2G133900, AALP_AA2G135400, AALP_AA2G137200, AALP_AA2G137500, AALP_AA2G138200, AALP_AA2G142400, AALP_AA2G144800, AALP_AA2G147100, AALP_AA2G149300,
AALP_AA2G155200, AALP_AA2G156400, AALP_AA2G156600, AALP_AA2G158000, AALP_AA2G159500, AALP_AA2G160200, AALP_AA2G160700, AALP_AA2G166600, AALP_AA2G166800, AALP_AA2G166900, AALP_AA2G169200, AALP_AA2G171600, AALP_AA2G172300, AALP_AA2G173200, AALP_AA2G174400, AALP_AA2G179100, AALP_AA2G181100, AALP_AA2G183300, AALP_AA2G185100, AALP_AA2G185800, AALP_AA2G186400, AALP_AA2G193500, AALP_AA2G195000, AALP_AA2G196900, AALP_AA2G197900,
AALP_AA2G198500, AALP_AA2G204400, AALP_AA2G208300, AALP_AA2G208500, AALP_AA2G209500, AALP_AA2G210300, AALP_AA2G210800, AALP_AA2G213600, AALP_AA2G215400, AALP_AA2G219500, AALP_AA2G221000, AALP_AA2G226300, AALP_AA2G231800, AALP_AA2G237200, AALP_AA2G241200, AALP_AA2G242700, AALP_AA2G246000, AALP_AA2G248200, AALP_AA2G252100, AALP_AA2G252800, AALP_AA2G253600, AALP_AA2G254700, AALP_AA2G257600, AALP_AA2G258900, AALP_AA2G261000,
AALP_AA2G262800, AALP_AA3G000300, AALP_AA3G000500, AALP_AA3G010500, AALP_AA3G012700, AALP_AA3G023300, AALP_AA3G023400, AALP_AA3G026700, AALP_AA3G029000, AALP_AA3G030300, AALP_AA3G031800, AALP_AA3G033900, AALP_AA3G040300, AALP_AA3G040600, AALP_AA3G044400, AALP_AA3G045000, AALP_AA3G047100, AALP_AA3G048800, AALP_AA3G051900, AALP_AA3G052500, AALP_AA3G053000, AALP_AA3G053800, AALP_AA3G059500, AALP_AA3G060300, AALP_AA3G063700,
AALP_AA3G070800, AALP_AA3G072000, AALP_AA3G072600, AALP_AA3G074700, AALP_AA3G078000, AALP_AA3G079300, AALP_AA3G081300, AALP_AA3G083500, AALP_AA3G085100, AALP_AA3G086000, AALP_AA3G086500, AALP_AA3G087300, AALP_AA3G087400, AALP_AA3G087600, AALP_AA3G093100, AALP_AA3G094700, AALP_AA3G095100, AALP_AA3G096800, AALP_AA3G101700, AALP_AA3G102000, AALP_AA3G105500, AALP_AA3G105700, AALP_AA3G106800, AALP_AA3G113300, AALP_AA3G115200,
AALP_AA3G117000, AALP_AA3G118900, AALP_AA3G119500, AALP_AA3G119600, AALP_AA3G120200, AALP_AA3G123200, AALP_AA3G123500, AALP_AA3G125200, AALP_AA3G126100, AALP_AA3G129200, AALP_AA3G130200, AALP_AA3G131900, AALP_AA3G132200, AALP_AA3G132800, AALP_AA3G133400, AALP_AA3G137400, AALP_AA3G138700, AALP_AA3G139100, AALP_AA3G139700, AALP_AA3G143800, AALP_AA3G147800, AALP_AA3G149100, AALP_AA3G151000, AALP_AA3G156200, AALP_AA3G157400,
AALP_AA3G158600, AALP_AA3G158700, AALP_AA3G159200, AALP_AA3G160400, AALP_AA3G160500, AALP_AA3G162500, AALP_AA3G162600, AALP_AA3G163800, AALP_AA3G164700, AALP_AA3G165900, AALP_AA3G167500, AALP_AA3G168300, AALP_AA3G169700, AALP_AA3G170300, AALP_AA3G171100, AALP_AA3G171200, AALP_AA3G175200, AALP_AA3G176600, AALP_AA3G177900, AALP_AA3G181700, AALP_AA3G181900, AALP_AA3G183600, AALP_AA3G186000, AALP_AA3G186300, AALP_AA3G190100,
AALP_AA3G192200, AALP_AA3G197900, AALP_AA3G202000, AALP_AA3G205000, AALP_AA3G207000, AALP_AA3G207400, AALP_AA3G207500, AALP_AA3G209100, AALP_AA3G210100, AALP_AA3G214100, AALP_AA3G214600, AALP_AA3G214700, AALP_AA3G221500, AALP_AA3G222300, AALP_AA3G224000, AALP_AA3G227600, AALP_AA3G228200, AALP_AA3G231200, AALP_AA3G233400, AALP_AA3G235300, AALP_AA3G237700, AALP_AA3G239100, AALP_AA3G241900, AALP_AA3G243200, AALP_AA3G248900,
AALP_AA3G249900, AALP_AA3G250500, AALP_AA3G252100, AALP_AA3G252700, AALP_AA3G252900, AALP_AA3G253300, AALP_AA3G255600, AALP_AA3G258500, AALP_AA3G262000, AALP_AA3G262200, AALP_AA3G262300, AALP_AA3G262500, AALP_AA3G262600, AALP_AA3G262800, AALP_AA3G267700, AALP_AA3G268600, AALP_AA3G268900, AALP_AA3G271700, AALP_AA3G273500, AALP_AA3G277200, AALP_AA3G279900, AALP_AA3G281000, AALP_AA3G281500, AALP_AA3G281900, AALP_AA3G289100,
AALP_AA3G289600, AALP_AA3G290400, AALP_AA3G294200, AALP_AA3G297400, AALP_AA3G300500, AALP_AA3G304300, AALP_AA3G305000, AALP_AA3G305300, AALP_AA3G310200, AALP_AA3G311800, AALP_AA3G312300, AALP_AA3G316100, AALP_AA3G316500, AALP_AA3G317400, AALP_AA3G317600, AALP_AA3G321200, AALP_AA3G324400, AALP_AA3G325000, AALP_AA3G325900, AALP_AA3G327100, AALP_AA3G327800, AALP_AA3G329500, AALP_AA3G330700, AALP_AA3G331500, AALP_AA3G332500,
AALP_AA3G333900, AALP_AA3G334200, AALP_AA3G334700, AALP_AA3G337900, AALP_AA3G339200, AALP_AA3G340100, AALP_AA3G342700, AALP_AA3G343900, AALP_AA3G345300, AALP_AA3G345500, AALP_AA3G345900, AALP_AA3G350300, AALP_AA3G350700, AALP_AA3G350800, AALP_AA3G351900, AALP_AA3G353500, AALP_AA3G355300, AALP_AA3G355800, AALP_AA3G358200, AALP_AA3G358400, AALP_AA3G363300, AALP_AA3G366000, AALP_AA3G375500, AALP_AA4G002400, AALP_AA4G005600,
AALP_AA4G005700, AALP_AA4G018000, AALP_AA4G018600, AALP_AA4G018700, AALP_AA4G021500, AALP_AA4G023000, AALP_AA4G026800, AALP_AA4G027300, AALP_AA4G028900, AALP_AA4G031100, AALP_AA4G034100, AALP_AA4G036700, AALP_AA4G037500, AALP_AA4G038200, AALP_AA4G039100, AALP_AA4G044600, AALP_AA4G049000, AALP_AA4G049100, AALP_AA4G053100, AALP_AA4G053400, AALP_AA4G053900, AALP_AA4G055000, AALP_AA4G057000, AALP_AA4G057100, AALP_AA4G057200,
AALP_AA4G059000, AALP_AA4G061500, AALP_AA4G066500, AALP_AA4G066900, AALP_AA4G067700, AALP_AA4G071300, AALP_AA4G072500, AALP_AA4G083000, AALP_AA4G083800, AALP_AA4G085600, AALP_AA4G086800, AALP_AA4G088500, AALP_AA4G091400, AALP_AA4G097500, AALP_AA4G100400, AALP_AA4G105400, AALP_AA4G113900, AALP_AA4G114300, AALP_AA4G114800, AALP_AA4G116800, AALP_AA4G117100, AALP_AA4G117700, AALP_AA4G120800, AALP_AA4G127100, AALP_AA4G127400,
AALP_AA4G128000, AALP_AA4G128700, AALP_AA4G129600, AALP_AA4G130400, AALP_AA4G130600, AALP_AA4G131700, AALP_AA4G132400, AALP_AA4G133600, AALP_AA4G135400, AALP_AA4G136400, AALP_AA4G141100, AALP_AA4G144200, AALP_AA4G144600, AALP_AA4G144700, AALP_AA4G148000, AALP_AA4G148500, AALP_AA4G150800, AALP_AA4G154200, AALP_AA4G159500, AALP_AA4G160800, AALP_AA4G163900, AALP_AA4G164800, AALP_AA4G166400, AALP_AA4G166600, AALP_AA4G167300,
AALP_AA4G167400, AALP_AA4G167500, AALP_AA4G169600, AALP_AA4G170500, AALP_AA4G171400, AALP_AA4G171500, AALP_AA4G171900, AALP_AA4G174700, AALP_AA4G175500, AALP_AA4G175900, AALP_AA4G176800, AALP_AA4G177600, AALP_AA4G178900, AALP_AA4G181000, AALP_AA4G183200, AALP_AA4G184100, AALP_AA4G185200, AALP_AA4G187300, AALP_AA4G187400, AALP_AA4G190800, AALP_AA4G193600, AALP_AA4G196000, AALP_AA4G196100, AALP_AA4G196300, AALP_AA4G197000,
AALP_AA4G202700, AALP_AA4G203300, AALP_AA4G204800, AALP_AA4G205400, AALP_AA4G205900, AALP_AA4G207100, AALP_AA4G208600, AALP_AA4G209100, AALP_AA4G209700, AALP_AA4G211600, AALP_AA4G212300, AALP_AA4G214000, AALP_AA4G218800, AALP_AA4G220700, AALP_AA4G225800, AALP_AA4G227000, AALP_AA4G231500, AALP_AA4G234400, AALP_AA4G235600, AALP_AA4G235800, AALP_AA4G237000, AALP_AA4G240400, AALP_AA4G241000, AALP_AA4G244100, AALP_AA4G244900,
AALP_AA4G246200, AALP_AA4G248200, AALP_AA4G250200, AALP_AA4G250300, AALP_AA4G252000, AALP_AA4G257500, AALP_AA4G259100, AALP_AA4G259200, AALP_AA4G259400, AALP_AA4G262700, AALP_AA4G264900, AALP_AA4G269400, AALP_AA4G270600, AALP_AA4G271600, AALP_AA4G271700, AALP_AA5G001400, AALP_AA5G006200, AALP_AA5G011100, AALP_AA5G011500, AALP_AA5G014100, AALP_AA5G015500, AALP_AA5G016700, AALP_AA5G020100, AALP_AA5G022100, AALP_AA5G024200,
AALP_AA5G031200, AALP_AA5G032000, AALP_AA5G032900, AALP_AA5G033800, AALP_AA5G035300, AALP_AA5G036200, AALP_AA5G036600, AALP_AA5G036700, AALP_AA5G038200, AALP_AA5G040100, AALP_AA5G044000, AALP_AA5G045900, AALP_AA5G046200, AALP_AA5G046800, AALP_AA5G048800, AALP_AA5G049100, AALP_AA5G052000, AALP_AA5G052200, AALP_AA5G054800, AALP_AA5G056800, AALP_AA5G057300, AALP_AA5G060800, AALP_AA5G067300, AALP_AA5G067800, AALP_AA5G071100,
AALP_AA5G075600, AALP_AA5G076300, AALP_AA5G076800, AALP_AA5G077800, AALP_AA5G078800, AALP_AA5G085000, AALP_AA5G088300, AALP_AA5G088700, AALP_AA5G092300, AALP_AA5G098500, AALP_AA5G100000, AALP_AA5G101300, AALP_AA5G103300, AALP_AA5G104800, AALP_AA5G106500, AALP_AA5G106600, AALP_AA5G107500, AALP_AA5G109500, AALP_AA5G110500, AALP_AA5G115500, AALP_AA5G115600, AALP_AA5G122600, AALP_AA5G124000, AALP_AA5G132300, AALP_AA5G132900,
AALP_AA5G133000, AALP_AA5G137300, AALP_AA5G137400, AALP_AA5G148200, AALP_AA5G150600, AALP_AA5G150700, AALP_AA5G151400, AALP_AA5G151500, AALP_AA5G152600, AALP_AA5G153500, AALP_AA5G155200, AALP_AA5G156800, AALP_AA5G158900, AALP_AA5G161500, AALP_AA5G164400, AALP_AA5G167100, AALP_AA5G169500, AALP_AA5G169600, AALP_AA5G172100, AALP_AA5G173200, AALP_AA5G174200, AALP_AA5G176400, AALP_AA5G183800, AALP_AA5G187700, AALP_AA5G193800,
AALP_AA5G197500, AALP_AA5G199300, AALP_AA5G201600, AALP_AA5G207800, AALP_AA5G211100, AALP_AA5G211200, AALP_AA5G211800, AALP_AA5G214600, AALP_AA5G221300, AALP_AA5G222300, AALP_AA5G225200, AALP_AA5G227000, AALP_AA5G229900, AALP_AA5G231900, AALP_AA5G232000, AALP_AA5G235800, AALP_AA5G240600, AALP_AA5G241900, AALP_AA5G244400, AALP_AA5G248300, AALP_AA5G251100, AALP_AA5G251700, AALP_AA5G254300, AALP_AA5G256500, AALP_AA5G257700,
AALP_AA5G259200, AALP_AA5G259500, AALP_AA5G261300, AALP_AA5G262800, AALP_AA5G263200, AALP_AA5G264000, AALP_AA5G264200, AALP_AA5G272800, AALP_AA5G274400, AALP_AA5G276300, AALP_AA5G277100, AALP_AA5G279800, AALP_AA5G282200, AALP_AA5G284100, AALP_AA5G284500, AALP_AA5G284600, AALP_AA5G285200, AALP_AA5G288600, AALP_AA5G288700, AALP_AA5G289900, AALP_AA5G290000, AALP_AA5G292500, AALP_AA6G002500, AALP_AA6G004700, AALP_AA6G012500,
AALP_AA6G012800, AALP_AA6G018100, AALP_AA6G018700, AALP_AA6G019400, AALP_AA6G022900, AALP_AA6G023400, AALP_AA6G024100, AALP_AA6G024900, AALP_AA6G025000, AALP_AA6G025900, AALP_AA6G029700, AALP_AA6G030800, AALP_AA6G034300, AALP_AA6G034400, AALP_AA6G035600, AALP_AA6G036700, AALP_AA6G044100, AALP_AA6G052300, AALP_AA6G057000, AALP_AA6G058400, AALP_AA6G060100, AALP_AA6G063100, AALP_AA6G064900, AALP_AA6G067900, AALP_AA6G069500,
AALP_AA6G069900, AALP_AA6G073600, AALP_AA6G073700, AALP_AA6G074600, AALP_AA6G076700, AALP_AA6G081100, AALP_AA6G081600, AALP_AA6G083900, AALP_AA6G089000, AALP_AA6G089400, AALP_AA6G089600, AALP_AA6G089900, AALP_AA6G097600, AALP_AA6G098800, AALP_AA6G101100, AALP_AA6G103000, AALP_AA6G104700, AALP_AA6G105800, AALP_AA6G106300, AALP_AA6G110000, AALP_AA6G110700, AALP_AA6G111100, AALP_AA6G120300, AALP_AA6G122600, AALP_AA6G124100,
AALP_AA6G124200, AALP_AA6G124300, AALP_AA6G127100, AALP_AA6G131500, AALP_AA6G132600, AALP_AA6G133600, AALP_AA6G135200, AALP_AA6G135900, AALP_AA6G139900, AALP_AA6G142800, AALP_AA6G144100, AALP_AA6G148100, AALP_AA6G148900, AALP_AA6G149100, AALP_AA6G149800, AALP_AA6G153500, AALP_AA6G154900, AALP_AA6G156000, AALP_AA6G158200, AALP_AA6G162700, AALP_AA6G169900, AALP_AA6G171000, AALP_AA6G171300, AALP_AA6G172100, AALP_AA6G173100,
AALP_AA6G174000, AALP_AA6G176600, AALP_AA6G179600, AALP_AA6G187500, AALP_AA6G189500, AALP_AA6G189900, AALP_AA6G190000, AALP_AA6G194000, AALP_AA6G194300, AALP_AA6G197300, AALP_AA6G203300, AALP_AA6G207300, AALP_AA6G208400, AALP_AA6G213200, AALP_AA6G213600, AALP_AA6G218300, AALP_AA6G218700, AALP_AA6G220500, AALP_AA6G220900, AALP_AA6G224200, AALP_AA6G224600, AALP_AA6G225100, AALP_AA6G235100, AALP_AA6G236300, AALP_AA6G243600,
AALP_AA6G245300, AALP_AA6G248300, AALP_AA6G249400, AALP_AA6G250000, AALP_AA6G252200, AALP_AA6G255200, AALP_AA6G255300, AALP_AA6G256600, AALP_AA6G258400, AALP_AA6G263200, AALP_AA6G268300, AALP_AA6G271600, AALP_AA6G272400, AALP_AA6G272600, AALP_AA6G274600, AALP_AA6G276000, AALP_AA6G276800, AALP_AA6G277100, AALP_AA6G278400, AALP_AA6G278600, AALP_AA6G282100, AALP_AA6G282900, AALP_AA6G285500, AALP_AA6G285700, AALP_AA6G286800,
AALP_AA6G286900, AALP_AA6G287300, AALP_AA6G289100, AALP_AA6G290200, AALP_AA6G290300, AALP_AA6G291200, AALP_AA6G293500, AALP_AA6G294300, AALP_AA6G297600, AALP_AA6G298900, AALP_AA6G301800, AALP_AA6G303500, AALP_AA6G303900, AALP_AA6G305000, AALP_AA6G306200, AALP_AA6G307500, AALP_AA6G310100, AALP_AA6G310300, AALP_AA6G317000, AALP_AA6G319000, AALP_AA6G321700, AALP_AA6G321900, AALP_AA6G323600, AALP_AA6G325100, AALP_AA6G327000,
AALP_AA6G327500, AALP_AA6G330000, AALP_AA6G330100, AALP_AA6G330400, AALP_AA6G332800, AALP_AA6G333500, AALP_AA6G335100, AALP_AA6G336700, AALP_AA6G337900, AALP_AA6G342500, AALP_AA6G343400, AALP_AA6G343700, AALP_AA6G345700, AALP_AA6G345800, AALP_AA6G351300, AALP_AA6G359700, AALP_AA7G000900, AALP_AA7G001100, AALP_AA7G002400, AALP_AA7G005100, AALP_AA7G005500, AALP_AA7G008400, AALP_AA7G011800, AALP_AA7G012400, AALP_AA7G019300,
AALP_AA7G022300, AALP_AA7G024700, AALP_AA7G025600, AALP_AA7G029800, AALP_AA7G032500, AALP_AA7G032900, AALP_AA7G034000, AALP_AA7G038900, AALP_AA7G041400, AALP_AA7G041700, AALP_AA7G044100, AALP_AA7G044300, AALP_AA7G045700, AALP_AA7G046100, AALP_AA7G046800, AALP_AA7G047300, AALP_AA7G048300, AALP_AA7G049400, AALP_AA7G053600, AALP_AA7G053900, AALP_AA7G058400, AALP_AA7G065000, AALP_AA7G068600, AALP_AA7G070400, AALP_AA7G072500,
AALP_AA7G074100, AALP_AA7G075100, AALP_AA7G075400, AALP_AA7G075700, AALP_AA7G075800, AALP_AA7G075900, AALP_AA7G078600, AALP_AA7G081300, AALP_AA7G083200, AALP_AA7G087000, AALP_AA7G089600, AALP_AA7G090600, AALP_AA7G092200, AALP_AA7G094100, AALP_AA7G097100, AALP_AA7G110000, AALP_AA7G112200, AALP_AA7G116000, AALP_AA7G124400, AALP_AA7G125700, AALP_AA7G128200, AALP_AA7G129200, AALP_AA7G129900, AALP_AA7G130900, AALP_AA7G131500,
AALP_AA7G131800, AALP_AA7G132600, AALP_AA7G133800, AALP_AA7G135600, AALP_AA7G136400, AALP_AA7G150200, AALP_AA7G153100, AALP_AA7G161800, AALP_AA7G169100, AALP_AA7G172200, AALP_AA7G173700, AALP_AA7G177900, AALP_AA7G178800, AALP_AA7G179700, AALP_AA7G182800, AALP_AA7G186000, AALP_AA7G188700, AALP_AA7G189400, AALP_AA7G190100, AALP_AA7G192800, AALP_AA7G193300, AALP_AA7G194300, AALP_AA7G200000, AALP_AA7G201000, AALP_AA7G205300,
AALP_AA7G206900, AALP_AA7G211100, AALP_AA7G211300, AALP_AA7G213800, AALP_AA7G214800, AALP_AA7G217300, AALP_AA7G219200, AALP_AA7G219700, AALP_AA7G222500, AALP_AA7G226300, AALP_AA7G226800, AALP_AA7G230500, AALP_AA7G230900, AALP_AA7G237800, AALP_AA7G239300, AALP_AA7G239700, AALP_AA7G241700, AALP_AA7G242100, AALP_AA7G244700, AALP_AA7G244800, AALP_AA7G246100, AALP_AA7G248600, AALP_AA7G253100, AALP_AA7G254500, AALP_AA7G260400,
AALP_AA7G262800, AALP_AA7G264900, AALP_AA7G265100, AALP_AA7G267500, AALP_AA7G267900, AALP_AA7G270700, AALP_AA7G273800, AALP_AA7G278700, AALP_AA7G279900, AALP_AA8G003400, AALP_AA8G003900, AALP_AA8G006600, AALP_AA8G009600, AALP_AA8G010200, AALP_AA8G010900, AALP_AA8G011600, AALP_AA8G016400, AALP_AA8G016600, AALP_AA8G017600, AALP_AA8G021100, AALP_AA8G023000, AALP_AA8G023300, AALP_AA8G023700, AALP_AA8G024300, AALP_AA8G024500,
AALP_AA8G024600, AALP_AA8G031000, AALP_AA8G033600, AALP_AA8G036800, AALP_AA8G039200, AALP_AA8G046000, AALP_AA8G046300, AALP_AA8G049400, AALP_AA8G051500, AALP_AA8G057000, AALP_AA8G059600, AALP_AA8G061700, AALP_AA8G062900, AALP_AA8G064800, AALP_AA8G066000, AALP_AA8G066200, AALP_AA8G067100, AALP_AA8G067200, AALP_AA8G069500, AALP_AA8G069700, AALP_AA8G071100, AALP_AA8G073400, AALP_AA8G074700, AALP_AA8G077800, AALP_AA8G078600,
AALP_AA8G078800, AALP_AA8G078900, AALP_AA8G079000, AALP_AA8G079500, AALP_AA8G080600, AALP_AA8G080800, AALP_AA8G083400, AALP_AA8G083800, AALP_AA8G087300, AALP_AA8G090500, AALP_AA8G093900, AALP_AA8G094200, AALP_AA8G094300, AALP_AA8G098800, AALP_AA8G100100, AALP_AA8G100400, AALP_AA8G105900, AALP_AA8G107100, AALP_AA8G108900, AALP_AA8G109400, AALP_AA8G113600, AALP_AA8G117300, AALP_AA8G119200, AALP_AA8G124900, AALP_AA8G128600,
AALP_AA8G130600, AALP_AA8G131500, AALP_AA8G136000, AALP_AA8G136400, AALP_AA8G139800, AALP_AA8G139900, AALP_AA8G144200, AALP_AA8G144500, AALP_AA8G145800, AALP_AA8G160000, AALP_AA8G161100, AALP_AA8G165300, AALP_AA8G166600, AALP_AA8G167900, AALP_AA8G168800, AALP_AA8G170200, AALP_AA8G170800, AALP_AA8G175000, AALP_AA8G177000, AALP_AA8G179600, AALP_AA8G186500, AALP_AA8G187000, AALP_AA8G189000, AALP_AA8G189300, AALP_AA8G190000,
AALP_AA8G191700, AALP_AA8G191800, AALP_AA8G198600, AALP_AA8G199100, AALP_AA8G199300, AALP_AA8G202000, AALP_AA8G203900, AALP_AA8G205000, AALP_AA8G207700, AALP_AA8G210500, AALP_AA8G211100, AALP_AA8G213500, AALP_AA8G216200, AALP_AA8G218800, AALP_AA8G225800, AALP_AA8G226800, AALP_AA8G228500, AALP_AA8G230600, AALP_AA8G234200, AALP_AA8G242300, AALP_AA8G243700, AALP_AA8G243800, AALP_AA8G245000, AALP_AA8G245500, AALP_AA8G250500,
AALP_AA8G253300, AALP_AA8G254100, AALP_AA8G255800, AALP_AA8G256100, AALP_AA8G263100, AALP_AA8G269300, AALP_AA8G272100, AALP_AA8G272200, AALP_AA8G276400, AALP_AA8G279000, AALP_AA8G283200, AALP_AA8G287200, AALP_AA8G288400, AALP_AA8G294200, AALP_AA8G294500, AALP_AA8G294700, AALP_AA8G295100, AALP_AA8G296200, AALP_AA8G296300, AALP_AA8G298700, AALP_AA8G300400, AALP_AA8G301700, AALP_AA8G302300, AALP_AA8G302800, AALP_AA8G303500,
AALP_AA8G307800, AALP_AA8G307900, AALP_AA8G310200, AALP_AA8G316500, AALP_AA8G317600, AALP_AA8G321500, AALP_AA8G321900, AALP_AA8G322700, AALP_AA8G324600, AALP_AA8G328100, AALP_AA8G328200, AALP_AA8G328900, AALP_AA8G335900, AALP_AA8G338100, AALP_AA8G340000, AALP_AA8G341900, AALP_AA8G344700, AALP_AA8G349200, AALP_AA8G352500, AALP_AA8G356800, AALP_AA8G357000, AALP_AA8G358900, AALP_AA8G360700, AALP_AA8G360900, AALP_AA8G361700,
AALP_AA8G362700, AALP_AA8G369300, AALP_AA8G370100, AALP_AA8G371700, AALP_AA8G371800, AALP_AA8G373400, AALP_AA8G373500, AALP_AA8G373600, AALP_AA8G373700, AALP_AA8G374200, AALP_AA8G374500, AALP_AA8G375700, AALP_AA8G377400, AALP_AA8G381500, AALP_AA8G382600, AALP_AA8G382700, AALP_AA8G383300, AALP_AA8G385100, AALP_AA8G387300, AALP_AA8G389500, AALP_AA8G393400, AALP_AA8G393900, AALP_AA8G397800, AALP_AA8G398700, AALP_AA8G405200,
AALP_AA8G406700, AALP_AA8G408700, AALP_AA8G409100, AALP_AA8G409800, AALP_AA8G412100, AALP_AA8G414900, AALP_AA8G420400, AALP_AA8G421300, AALP_AA8G422400, AALP_AA8G426400, AALP_AA8G427800, AALP_AA8G428200, AALP_AA8G430000, AALP_AA8G435300, AALP_AA8G435700, AALP_AA8G436500, AALP_AA8G437300, AALP_AA8G438200, AALP_AA8G439200, AALP_AA8G439600, AALP_AA8G441500, AALP_AA8G447200, AALP_AA8G447900, AALP_AA8G449700, AALP_AA8G449800,
AALP_AA8G451900, AALP_AA8G452600, AALP_AA8G456500, AALP_AA8G457500, AALP_AA8G458200, AALP_AA8G460400, AALP_AA8G461200, AALP_AA8G462200, AALP_AA8G464900, AALP_AA8G465900, AALP_AA8G468500, AALP_AA8G470300, AALP_AA8G471900, AALP_AA8G472900, AALP_AA8G473300, AALP_AA8G473400, AALP_AA8G475500, AALP_AA8G475900, AALP_AA8G476500, AALP_AA8G477000, AALP_AA8G479400, AALP_AA8G483900, AALP_AA8G489900, AALP_AA8G492600, AALP_AA8G494900,
AALP_AA8G495600, AALP_AA8G497100, AALP_AA8G498900, AALP_AA8G503600, AALP_AA8G504100, AALP_AA8G504200, AALP_AA8G504900, AALP_AA8G508700, AALP_AA8G509100, AALP_AA8G511200, AALP_AA8G514000, AALP_AAs39757U000400, AALP_AAs40498U000900, AALP_AAs41122U000500, AALP_AAs41313U000200, AALP_AAs41509U000100, AALP_AAs41798U000200, AALP_AAs42301U000500, AALP_AAs42556U000300, AALP_AAs42556U001000, AALP_AAs42697U000700, AALP_AAs43197U000100, AALP_AAs44563U000100, AALP_AAs45745U000100, AALP_AAs46104U000100,
AALP_AAs46213U000100, AALP_AAs46876U000100, AALP_AAs47157U000100, AALP_AAs47492U000100, AALP_AAs47660U000100, AALP_AAs48252U000700, AALP_AAs48356U000300, AALP_AAs50253U001000, AALP_AAs50448U000500, AALP_AAs50914U000100, AALP_AAs51042U000100, AALP_AAs51224U000100, AALP_AAs51321U000500, AALP_AAs51720U000500, AALP_AAs51909U000300, AALP_AAs52006U000400, AALP_AAs52928U000200, AALP_AAs52993U000200, AALP_AAs53210U000100, AALP_AAs53499U000200, AALP_AAs53775U000100, AALP_AAs53775U000200, AALP_AAs53917U000100, AALP_AAs54448U000100, AALP_AAs55026U000300,
AALP_AAs55026U000700, AALP_AAs55083U000100, AALP_AAs55560U001600, AALP_AAs55729U000200, AALP_AAs55843U000200, AALP_AAs56175U000200, AALP_AAs56901U000200, AALP_AAs58048U000600, AALP_AAs59867U000100, AALP_AAs59973U000200, AALP_AAs60132U000100, AALP_AAs60350U000100, AALP_AAs61759U000100, AALP_AAs62636U000100, AALP_AAs62920U000300, AALP_AAs62920U000400, AALP_AAs62920U001400, AALP_AAs63099U000100, AALP_AAs64104U000200, AALP_AAs64218U000100, AALP_AAs64740U000100, AALP_AAs65080U000100, AALP_AAs65133U000100, AALP_AAs65934U001100, AALP_AAs66709U000100,
AALP_AAs66747U000500, AALP_AAs67300U000200, AALP_AAs67432U000300, AALP_AAs67532U000700, AALP_AAs67539U000400, AALP_AAs67696U000300, AALP_AAs67984U000300, AALP_AAs68017U000600, AALP_AAs68475U000200, AALP_AAs68488U000400, AALP_AAs68745U000800, AALP_AAs69126U000100, AALP_AAs69848U000100, AALP_AAs70005U000100, AALP_AAs70065U000200, AALP_AAs70111U000100, AALP_AAs71746U000200, AALP_AAs71925U000500, AALP_AAs72209U000100, AALP_AAs72314U000400, AALP_AAs73735U000400, AALP_AAs74096U000300, AALP_AAs74908U000100, EIF6, NBP35,
PFP-ALPHA, SPL14, SPL2, SPL4
